nateglinide pharmacokinetics pathway
Mus musculus, Rat Genome Database Pathway Ontology annotations

The pathway of processing - absorption, distribution, metabolism or elimination - of nateglinide. The drug is used as an inhibitor of ATP-dependent potassium channel. By blocking the channel it stimulates insulin secretion to lower blood glucose level. Genetic variations can result in changes in the availability of the drug.

Identifier: PW:0000727
Parent terms: is a anti-diabetic drug pathway
Evidence codes: ISO sequence orthology

Genes annotated directly (2):
- Slco1b2 (solute carrier organic anion transporter family, member 1b2): ISO PMID:17253883
- Cyp2c65 (cytochrome P450, family 2, subfamily c, polypeptide 65): ISO PMID:17253883
